DNA replication in Robertmurraya kyonggiensis

Class: Genetic information processing. Proteins placed by automatic annotation (unreviewed entries).

Member: ribonucleoside-diphosphate reductase (EC 1.17.4.1). Genes: FA727_01420 (A0A4U1D724), FA727_01415 (A0A4U1D8D3), FA727_10190 (A0A4U1DCC3)
  a 2'-deoxyribonucleoside 5'-diphosphate + [thioredoxin]-disulfide + H2O = a ribonucleoside 5'-diphosphate + [thioredoxin]-dithiol [RHEA:23252]
